L-homocysteine biosynthesis in Polynucleobacter hirudinilacicola

Class: Amino-acid biosynthesis. Proteins placed by automatic annotation (unreviewed entries).

Sub-pathway: L-homocysteine from S-adenosyl-L-homocysteine
Step 1 of 1: adenosylhomocysteinase (EC 3.13.2.1). Genes: ahcY (B6A14_01475, A0A210S0A0)
  S-adenosyl-L-homocysteine + H2O = L-homocysteine + adenosine [RHEA:21708]
